Carnitine biosynthesis in Daphnia galeata

Class: Amine and polyamine biosynthesis. Proteins placed by automatic annotation (unreviewed entries).

Member: trimethyllysine dioxygenase (EC 1.14.11.8). Genes: DGAL_LOCUS2466 (A0A8J2WDD0)
  N(6),N(6),N(6)-trimethyl-L-lysine + 2-oxoglutarate + O2 = (3S)-3-hydroxy-N(6),N(6),N(6)-trimethyl-L-lysine + succinate + CO2 [RHEA:14181]
Other members. Genes: DGAL_LOCUS6442 (A0A8J2RG11), DGAL_LOCUS3414 (A0A8J2RK46)
